Alternate Carbon Metabolism in Vibrio natriegens NBRC 15636 = ATCC 14048 = DSM 759
Subsystem of model_VN_M9_vio-o2 (27410/group-assignment-2021-group_1_vibrio_natriegens_2021), a genome-scale metabolic model of Vibrio natriegens NBRC 15636 = ATCC 14048 = DSM 759. It holds 137 reactions and 137 genes.
The model file names no subsystems; reactions are grouped by the subsystem or pathway that their identifiers have in BiGG, VMH, KEGG or MetaCyc, so a group may be only a fragment of its pathway.

1. S-Propane-1,2-diol facilitated transport (12PPDt)
   (S)-Propane-1,2-diol [extracellular space] <-> (S)-Propane-1,2-diol [cytosol]
   Genes: WP_020334318.1

2. Lacaldehyde reductase (S-propane-1,2-diol forming) (LCARS), EC 1.1.1.77
   H+ + L-Lactaldehyde + Nicotinamide adenine dinucleotide - reduced <-> (S)-Propane-1,2-diol + Nicotinamide adenine dinucleotide  (cytosol)
   Genes: WP_014232080.1 or WP_020335258.1

3. 2hh24dd hydratase (2HH24DDH1)
   H2O + 2-Hydroxyhepta-2-4-dienedioate -> 2,4-Dihydroxyhept-2-enedioate  (cytosol)

4. 2,4-dihydroxyhept-2-ene-1,7-dioic acid aldolase (DHEDAA), EC 4.1.2.52
   2,4-Dihydroxyhept-2-enedioate -> Pyruvate + Succinic semialdehyde  (cytosol)
   Genes: WP_020335782.1

5. Methylisocitrate lyase (MCITL2), EC 4.1.3.30
   Methylisocitrate <-> Pyruvate + Succinate  (cytosol)
   Genes: WP_014231937.1

6. 3-oxoacid CoA-transferase (Succinyl-CoA: 3-methylbutanoate) (OCOAT2r)
   Succinyl-CoA + 3-Methylbutanoic acid <-> Succinate + Isovaleryl-CoA  (cytosol)

7. 4-methyl-2-oxopentaoate dehydrogenase (ferredoxin) (VOR1b)
   4-Methyl-2-oxopentanoate + Coenzyme A + Ferredoxin (oxidized form 4:2) <-> CO2 + H+ + Isovaleryl-CoA + Ferredoxin (reduced form 4:2)  (cytosol)

8. 3-hydroxycinnamate hydroxylase (3HCINNMH), EC 1.14.13.127
   3-hydroxycinnamic acid + H+ + Nicotinamide adenine dinucleotide - reduced + O2 -> 2,3-dihydroxicinnamic acid + H2O + Nicotinamide adenine dinucleotide  (cytosol)
   Genes: WP_020333211.1

9. 2,3-dihydroxycinnamate 1,2-dioxygenase (DHCINDO), EC 1.13.11.16
   2,3-dihydroxicinnamic acid + O2 -> H+ + 2-hydroxy-6-ketononatrienedioate  (cytosol)
   Genes: WP_020333212.1

10. 2-hydroxy-6-ketononotrienedioate hydrolase (HKNTDH), EC 3.7.1.14
   H2O + 2-hydroxy-6-ketononatrienedioate -> Fumarate + H+ + 2-Oxopent-4-enoate  (cytosol)
   Genes: WP_020333213.1

11. 2-oxopent-4-enoate hydratase (OP4ENH), EC 4.2.1.80
   H2O + 2-Oxopent-4-enoate -> 4-Hydroxy-2-oxopentanoate  (cytosol)
   Genes: WP_014231727.1

12. 4-hydroxy-2-oxopentanoate aldolase (HOPNTAL), EC 4.1.3.39
   4-Hydroxy-2-oxopentanoate -> Acetaldehyde + Pyruvate  (cytosol)
   Genes: WP_020333217.1

13. Aldehyde dehydrogenase (acetaldehyde, NAD) (ALDD2x), EC 1.2.1.5
   Acetaldehyde + H2O + Nicotinamide adenine dinucleotide -> Acetate + 2 H+ + Nicotinamide adenine dinucleotide - reduced  (cytosol)
   Genes: WP_014231945.1 or WP_020333868.1 or WP_020333882.1 or WP_020335441.1 or WP_020336003.1 or WP_020336397.1

14. Aldehyde dehydrogenase (acetaldehyde, NADP) (ALDD2y), EC 1.2.1.5
   Acetaldehyde + H2O + Nicotinamide adenine dinucleotide phosphate -> Acetate + 2 H+ + Nicotinamide adenine dinucleotide phosphate - reduced  (cytosol)
   Genes: WP_014231945.1

15. 3-(3-hydroxy-phenyl)propionate hydroxylase (3HPPPNH), EC 1.14.13.127
   3-(3-hydroxy-phenyl)propionate + H+ + Nicotinamide adenine dinucleotide - reduced + O2 -> 3-(2,3-Dihydroxyphenyl)propanoate + H2O + Nicotinamide adenine dinucleotide  (cytosol)
   Genes: WP_020333211.1

16. 2,3-dihydroxypheylpropionate 1,2-dioxygenase (HPPPNDO), EC 1.13.11.16
   3-(2,3-Dihydroxyphenyl)propanoate + O2 -> H+ + 2-Hydroxy-6-oxonona-2,4-diene-1,9-dioate  (cytosol)
   Genes: WP_020333212.1

17. 2-hydroxy-6-ketonona-2,4-dienedioic acid hydrolase (HKNDDH), EC 3.7.1.14
   H2O + 2-Hydroxy-6-oxonona-2,4-diene-1,9-dioate -> H+ + 2-Oxopent-4-enoate + Succinate  (cytosol)
   Genes: WP_020333213.1

18. 5-dehydro-D-gluconate reductase (5DGLCNR), EC 1.1.1.69
   5-Dehydro-D-gluconate + H+ + Nicotinamide adenine dinucleotide phosphate - reduced <-> D-Gluconate + Nicotinamide adenine dinucleotide phosphate  (cytosol)
   Genes: WP_020334472.1

19. Gluconokinase (GNK), EC 2.7.1.12
   ATP + D-Gluconate -> 6-Phospho-D-gluconate + ADP + H+  (cytosol)
   Genes: WP_014230460.1 or WP_020333829.1

20. Arabinose-5-phosphate isomerase (A5PISO), EC 5.3.1.13
   D-Ribulose 5-phosphate <-> D-Arabinose 5-phosphate  (cytosol)
   Genes: WP_014233075.1

21. Alpha-amylase (AAMYL)
   1,4-alpha-D-glucan -> Maltohexaose  (cytosol)

22. Amylomaltase (maltohexaose) (AMALT4), EC 2.4.1.25
   Maltose + Maltohexaose -> D-Glucose + Maltoheptaose  (cytosol)
   Genes: WP_020333474.1

23. Maltodextrin glucosidase (maltoheptaose) (MLTG5), EC 3.2.1.20
   H2O + Maltoheptaose -> D-Glucose + Maltohexaose  (cytosol)
   Genes: WP_020335659.1

24. Maltodextrin glucosidase (maltohexaose) (MLTG4), EC 3.2.1.20
   H2O + Maltohexaose -> D-Glucose + Maltopentaose  (cytosol)
   Genes: WP_020335659.1

25. Amylomaltase (maltopentaose) (AMALT3), EC 2.4.1.25
   Maltose + Maltopentaose -> D-Glucose + Maltohexaose  (cytosol)
   Genes: WP_020333474.1

26. Maltodextrin phosphorylase (maltohexaose) (MLTP2), EC 2.4.1.1
   Maltohexaose + Phosphate <-> D-Glucose 1-phosphate + Maltopentaose  (cytosol)
   Genes: WP_020333475.1

27. Maltodextrin phosphorylase (maltopentaose) (MLTP1), EC 2.4.1.1
   Maltopentaose + Phosphate <-> D-Glucose 1-phosphate + Maltotetraose  (cytosol)
   Genes: WP_020333475.1

28. Maltodextrin phosphorylase (maltoheptaose) (MLTP3), EC 2.4.1.1
   Maltoheptaose + Phosphate <-> D-Glucose 1-phosphate + Maltohexaose  (cytosol)
   Genes: WP_020333475.1

29. Phosphoglucomutase (PGMT), EC 5.4.2.5
   D-Glucose 1-phosphate <-> D-Glucose 6-phosphate  (cytosol)
   Genes: WP_020333923.1 or WP_020334023.1 or WP_020334174.1 or WP_020335201.1

30. UDPglucose--hexose-1-phosphate uridylyltransferase (UGLT), EC 2.7.7.12
   Alpha-D-Galactose 1-phosphate + UDPglucose <-> D-Glucose 1-phosphate + UDPgalactose  (cytosol)
   Genes: WP_020335215.1

31. UDPglucose 4-epimerase (UDPG4E), EC 5.1.3.2
   UDPglucose <-> UDPgalactose  (cytosol)
   Genes: WP_020334887.1 or WP_020335553.1 or WP_020335756.1 or WP_020335786.1 or WP_024372884.1

32. Amylomaltase (maltotetraose) (AMALT2), EC 2.4.1.25
   Maltose + Maltotetraose -> D-Glucose + Maltopentaose  (cytosol)
   Genes: WP_020333474.1

33. Maltodextrin glucosidase (maltopentaose) (MLTG3), EC 3.2.1.74
   H2O + Maltopentaose -> D-Glucose + Maltotetraose  (cytosol)
   Genes: WP_020335659.1

34. Maltodextrin glucosidase (maltotetraose) (MLTG2)
   H2O + Maltotetraose -> D-Glucose + Maltotriose  (cytosol)
   Genes: WP_020335659.1

35. Amylomaltase (maltotriose) (AMALT1), EC 2.4.1.25
   Maltose + Maltotriose -> D-Glucose + Maltotetraose  (cytosol)
   Genes: WP_020333474.1

36. Maltodextrin glucosidase (maltotriose) (MLTG1), EC 3.2.1.20
   H2O + Maltotriose -> D-Glucose + Maltose  (cytosol)
   Genes: WP_020335659.1

37. Maltose trehalose isomerase (MTI), EC 5.4.99.16
   Trehalose <-> Maltose  (cytosol)

38. Alpha-amylase (periplasm) (AAMYLpp)
   1,4-alpha-D-glucan -> Maltohexaose  (periplasm)
   Genes: WP_020333581.1

39. Arbutin 6-phosphate glucohydrolase (AB6PGH), EC 3.2.1.86
   Arbutin 6-phosphate + H2O -> D-Glucose 6-phosphate + Hydroquinone  (cytosol)
   Genes: WP_020334099.1 or WP_020334101.1

40. N-acetylmuramate 6-phosphate hydrolase (ACM6PH), EC 4.2.1.126
   N-acetylmuramate 6-phosphate + H2O -> N-Acetyl-D-glucosamine 6-phosphate + D-Lactate  (cytosol)
   Genes: WP_020335933.1

41. N-acetylglucosamine-6-phosphate deacetylase (AGDC), EC 3.5.1.25
   N-Acetyl-D-glucosamine 6-phosphate + H2O -> Acetate + D-Glucosamine 6-phosphate  (cytosol)
   Genes: WP_014231134.1

42. Glucosamine-6-phosphate deaminase (G6PDA), EC 3.5.99.6
   D-Glucosamine 6-phosphate + H2O -> D-Fructose 6-phosphate + Ammonium  (cytosol)
   Genes: WP_014233442.1

43. D-fructose 6-phosphate phosphatase (F6PP)
   D-Fructose 6-phosphate + H2O -> D-Fructose + Phosphate  (cytosol)
   Genes: WP_020335081.1

44. Hexokinase (D-fructose:ATP) (HEX7), EC 2.7.1.4
   ATP + D-Fructose -> ADP + D-Fructose 6-phosphate + H+  (cytosol)
   Genes: WP_020333035.1

45. Mannitol-1-phosphate 5-dehydrogenase (M1PD), EC 1.1.1.17
   D-Mannitol 1-phosphate + Nicotinamide adenine dinucleotide <-> D-Fructose 6-phosphate + H+ + Nicotinamide adenine dinucleotide - reduced  (cytosol)
   Genes: WP_014230741.1

46. Sorbitol-6-phosphate dehydrogenase (SBTPD), EC 1.1.1.140
   Nicotinamide adenine dinucleotide + D-Sorbitol 6-phosphate <-> D-Fructose 6-phosphate + H+ + Nicotinamide adenine dinucleotide - reduced  (cytosol)

47. N-acetylmannosamine 6-phosphate epimerase (AMANAPEr), EC 5.1.3.9
   N-Acetyl-D-mannosamine 6-phosphate <-> N-Acetyl-D-glucosamine 6-phosphate  (cytosol)

48. Alcohol dehydrogenase (glycerol) (ALCD19), EC 1.1.1.72
   D-Glyceraldehyde + H+ + Nicotinamide adenine dinucleotide - reduced <-> Glycerol + Nicotinamide adenine dinucleotide  (cytosol)
   Genes: WP_020335086.1 or WP_020335343.1 or WP_020336027.1 or WP_020336063.1

49. Glycerol kinase (GLYK), EC 2.7.1.30
   ATP + Glycerol -> ADP + Glycerol 3-phosphate + H+  (cytosol)
   Genes: WP_014232826.1

50. Glycerol-3-phosphate dehydrogenase (NADP) (G3PD2), EC 1.1.1.94
   Glycerol 3-phosphate + Nicotinamide adenine dinucleotide phosphate <-> Dihydroxyacetone phosphate + H+ + Nicotinamide adenine dinucleotide phosphate - reduced  (cytosol)
   Genes: WP_020336194.1

51. Alkaline phosphatase (ALKP), EC 3.1.3.2
   Dihydroxyacetone phosphate + H2O -> Dihydroxyacetone + Phosphate  (cytosol)
   Genes: WP_020334555.1

52. Dihydroxyacetone phosphotransferase (DHAPT), EC 2.7.1.121
   Dihydroxyacetone + Phosphoenolpyruvate -> Dihydroxyacetone phosphate + Pyruvate  (cytosol)
   Genes: WP_005382043.1 and WP_020333346.1

53. L-fuculose 1-phosphate aldolase (FCLPA), EC 4.1.2.17
   L-Fuculose 1-phosphate <-> Dihydroxyacetone phosphate + L-Lactaldehyde  (cytosol)
   Genes: WP_014233919.1 or WP_020335087.1 or WP_020336028.1

54. Rhamnulose-1-phosphate aldolase (RMPA), EC 4.1.2.19
   L-Rhamnulose 1-phosphate <-> Dihydroxyacetone phosphate + L-Lactaldehyde  (cytosol)
   Genes: WP_020333668.1

55. Tagatose-bisphosphate aldolase (TGBPA), EC 4.1.2.40
   D-Tagatose 1,6-biphosphate <-> Dihydroxyacetone phosphate + Glyceraldehyde 3-phosphate  (cytosol)

56. Lactaldehyde dehydrogenase (LCADi), EC 1.2.1.22
   H2O + L-Lactaldehyde + Nicotinamide adenine dinucleotide -> 2 H+ + L-Lactate + Nicotinamide adenine dinucleotide - reduced  (cytosol)
   Genes: WP_014231945.1 or WP_014232554.1 or WP_020335441.1 or WP_020336063.1 or WP_020336397.1

57. Glycerol-3-phosphatase (G3PT), EC 3.1.3.21
   Glycerol 3-phosphate + H2O -> Glycerol + Phosphate  (cytosol)
   Genes: WP_020335081.1

58. Alcohol dehydrogenase (butanol) (ALCD4), EC 1.1.1, 1.1.1.-
   Nicotinamide adenine dinucleotide + Butanol <-> Butanal + H+ + Nicotinamide adenine dinucleotide - reduced  (cytosol)
   Genes: WP_020336027.1

59. Aldehyde dehydrogenase (butanal, NAD) (ALDD4)
   Butanal + H2O + Nicotinamide adenine dinucleotide -> Butyrate (n-C4:0) + 2 H+ + Nicotinamide adenine dinucleotide - reduced  (cytosol)
   Genes: WP_020335441.1

60. Acetyl-CoA:butyrate-CoA transferase (BUTCT), EC 2.8.3.8
   Acetyl-CoA + Butyrate (n-C4:0) -> Acetate + Butanoyl-CoA  (cytosol)
   Genes: WP_020334788.1

61. Fatty acid oxidation (Butanoyl-CoA ) (FAO4)
   Butanoyl-CoA + Flavin adenine dinucleotide oxidized + H2O + Nicotinamide adenine dinucleotide -> Acetoacetyl-CoA + Flavin adenine dinucleotide reduced + H+ + Nicotinamide adenine dinucleotide - reduced  (cytosol)
   Genes: WP_014230439.1 and WP_020335125.1

62. Aldehyde dehydrogenase (propanal, NADP) (ALDD3y)
   H2O + Nicotinamide adenine dinucleotide phosphate + Propanal -> 2 H+ + Nicotinamide adenine dinucleotide phosphate - reduced + Propionate (n-C3:0)  (cytosol)
   Genes: WP_014231945.1

63. Acetate-CoA ligase (ADP-forming) (ACCOAL), EC 6.2.1.13
   ATP + Coenzyme A + Propionate (n-C3:0) -> ADP + Phosphate + Propanoyl-CoA  (cytosol)
   Genes: WP_020336224.1

64. 2-methylcitrate synthase (MCITS), EC 2.3.3.5
   H2O + Oxaloacetate + Propanoyl-CoA -> 2-Methylcitrate + Coenzyme A + H+  (cytosol)
   Genes: WP_020336340.1

65. 2-methylcitrate dehydratase (MCITD), EC 4.2.1.79
   2-Methylcitrate -> Cis-2-Methylaconitate + H2O  (cytosol)

66. 2-methylisocitrate dehydratase (MICITDr), EC 4.2.1.99
   Cis-2-Methylaconitate + H2O <-> Methylisocitrate  (cytosol)
   Genes: WP_020333930.1 or WP_020336339.1

67. Phosphate acetyltransferase (PTA2), EC 2.3.1.8
   Phosphate + Propanoyl-CoA -> Coenzyme A + Propanoyl phosphate  (cytosol)
   Genes: WP_014232520.1 or WP_020335188.1

68. Propionate kinase (PPAKr), EC 2.7.2.15
   ADP + Propanoyl phosphate <-> ATP + Propionate (n-C3:0)  (cytosol)
   Genes: WP_020336024.1

69. Allantoate amidohydrolase (ALLTAMH), EC 3.5.3.9
   Allantoate + 2 H+ + 2 H2O -> CO2 + 2 Ammonium + (-)-Ureidoglycolate  (cytosol)
   Genes: WP_020333208.1

70. L-fucose isomerase (ARABDI), EC 5.3.1.3
   D Arabinose <-> D-Ribulose  (cytosol)
   Genes: WP_014232976.1 or WP_020336030.1

71. L-arabinose isomerase (ARAI), EC 5.3.1.4
   L-Arabinose <-> L-Ribulose  (cytosol)
   Genes: WP_020335001.1

72. L-ribulokinase (L-ribulose) (RBK_L1), EC 2.7.1.16
   ATP + L-Ribulose -> ADP + H+ + L-Ribulose 5-phosphate  (cytosol)
   Genes: WP_020334999.1

73. L-ribulose-phosphate 4-epimerase (RBP4E), EC 5.1.3.4
   L-Ribulose 5-phosphate <-> D-Xylulose 5-phosphate  (cytosol)
   Genes: WP_020335087.1 or WP_167351929.1

74. Arginine deiminase (ARGDr), EC 3.5.3.6
   L-Arginine + H2O -> L-Citrulline + Ammonium  (cytosol)
   Genes: WP_020334482.1

75. L-ascorbate 6-phosphate lactonase (ASCBPL), EC 3.1.1.-
   L-ascorbate-6-phosphate + H2O -> 3-keto-L-gulonate-6-phosphate + H+  (cytosol)
   Genes: WP_020335260.1

76. 3-keto-L-gulonate 6-phosphate decarboxylase (KG6PDC), EC 4.1.1.85
   3-keto-L-gulonate-6-phosphate + H+ -> CO2 + L-Xylulose 5-phosphate  (cytosol)

77. L-xylulose 5-phosphate 3-epimerase (X5PL3E), EC 5.1.3.22
   L-Xylulose 5-phosphate -> L-Ribulose 5-phosphate  (cytosol)
   Genes: WP_167351929.1

78. 6-phospho-beta-glucosidase (BGLA1)
   H2O + 6pgg c -> D-Glucose 6-phosphate + D-Glucose  (cytosol)
   Genes: WP_020334101.1

79. 3,5-cyclic-nucleotide phosphodiesterase (CDGUNPD)
   H2O + Cyclic diguanosine monophosphate -> H+ + 5-Phosphoguanylyl(3->5)guanosine  (cytosol)
   Genes: WP_014232670.1 or WP_020332953.1 or WP_020333442.1 or WP_020333757.1 or WP_020334471.1 or WP_020335031.1 or WP_020335418.1 or WP_020335858.1 or WP_020336274.1

80. Diacetylchitobiose-6-phosphate hydrolase (DC6PH)
   Diacetylchitobiose-6-phosphate + H2O -> N-Acetyl-D-glucosamine + N-Acetyl-D-glucosamine 6-phosphate  (cytosol)

81. 2-dehydro-3-deoxygluconokinase (DDGLK), EC 2.7.1.45
   2-Dehydro-3-deoxy-D-gluconate + ATP -> 2-Dehydro-3-deoxy-D-gluconate 6-phosphate + ADP + H+  (cytosol)
   Genes: WP_020335091.1

82. D(-)-tartrate dehydratase (DTARTD), EC 4.2.1.81
   D-tartrate -> H2O + Oxaloacetate  (cytosol)
   Genes: WP_014232353.1

83. L-fucose isomerase (FCI), EC 5.3.1.3
   L-Fucose <-> L-fuculose  (cytosol)
   Genes: WP_020336030.1

84. L-fuculokinase (FCLK), EC 2.7.1.51
   ATP + L-fuculose -> ADP + L-Fuculose 1-phosphate + H+  (cytosol)
   Genes: WP_020336029.1

85. Beta-fructofuranosidase (FFSD), EC 3.2.1.26
   H2O + Sucrose 6-phosphate -> D-Fructose + D-Glucose 6-phosphate  (cytosol)
   Genes: WP_020333034.1

86. Fructose-1-phosphate kinase (FRUK), EC 2.7.1.56
   ATP + D-Fructose 1-phosphate -> ADP + D-Fructose 1,6-bisphosphate + H+  (cytosol)
   Genes: WP_014234294.1

87. Glycerol-2-phosphate phosphatase (G2PP), EC 3.1.3.19
   Glycerol 2-phosphate + H2O -> Glycerol + Phosphate  (cytosol)
   Genes: WP_014230926.1

88. Aldose-1-epimerase (GALM2pp), EC 5.1.3.3
   Beta D-Galactose -> D-Galactose  (periplasm)
   Genes: WP_020335003.1 or WP_024373004.1

89. A-galactosidase (melibiose) (GALS3), EC 3.2.1.22
   H2O + Melibiose -> D-Galactose + D-Glucose  (cytosol)
   Genes: WP_020332962.1 or WP_020335659.1 or WP_020335963.1

90. Galactokinase (GALKr), EC 2.7.1.6
   ATP + D-Galactose <-> ADP + Alpha-D-Galactose 1-phosphate + H+  (cytosol)
   Genes: WP_020335214.1

91. Galactitol-1-phosphate dehydrogenase (GLTPD), EC 1.1.1.251, 1.1.1.
   Galactitol 1-phosphate + Nicotinamide adenine dinucleotide <-> H+ + Nicotinamide adenine dinucleotide - reduced + D-Tagatose 6-phosphate  (cytosol)

92. Phosphofructokinase (PFK_2), EC 2.7.1.56
   ATP + D-Tagatose 6-phosphate -> ADP + H+ + D-Tagatose 1,6-biphosphate  (cytosol)
   Genes: WP_014233238.1 or WP_014234294.1

93. Hydroxypyruvate isomerase (HPYRI), EC 5.3.1.22
   Hydroxypyruvate <-> 2-Hydroxy-3-oxopropanoate  (cytosol)
   Genes: WP_020333746.1

94. Tartronate semialdehyde reductase (TRSARr), EC 1.1.1.60
   2-Hydroxy-3-oxopropanoate + H+ + Nicotinamide adenine dinucleotide - reduced <-> (R)-Glycerate + Nicotinamide adenine dinucleotide  (cytosol)
   Genes: WP_014233917.1

95. Hydroxypyruvate reductase (NADH) (HPYRRx), EC 1.1.1.81
   H+ + Hydroxypyruvate + Nicotinamide adenine dinucleotide - reduced -> (R)-Glycerate + Nicotinamide adenine dinucleotide  (cytosol)
   Genes: WP_020334492.1 or WP_020334702.1

96. Hydroxypyruvate reductase (NADPH) (HPYRRy), EC 1.1.1.81
   H+ + Hydroxypyruvate + Nicotinamide adenine dinucleotide phosphate - reduced -> (R)-Glycerate + Nicotinamide adenine dinucleotide phosphate  (cytosol)
   Genes: WP_020334702.1

97. Ketoinositol reductase (INOSR)
   Myo-Inositol + Nicotinamide adenine dinucleotide phosphate <-> H+ + Nicotinamide adenine dinucleotide phosphate - reduced + 2-Inosose  (cytosol)
   Genes: WP_020334126.1

98. B-galactosidase (LACZ), EC 3.2.1.23
   H2O + Lactose -> D-Galactose + D-Glucose  (cytosol)
   Genes: WP_024372634.1

99. Lyxose isomerase (LYXI), EC 5.3.1.-
   L-Lyxose -> L-Xylulose  (cytosol)
   Genes: WP_020333670.1

100. L-xylulokinase (XYLK2), EC 2.7.1.53
   ATP + L-Xylulose -> ADP + H+ + L-Xylulose 5-phosphate  (cytosol)
   Genes: WP_020334999.1

101. 2-O-alpha-mannosyl-6-phosphate-D-glycerate hydrolase (MANPGH), EC 3.2.1.170
   H2O + 2(alpha-D-Mannosyl-6-phosphate)-D-glycerate -> (R)-Glycerate + D-Mannose 6-phosphate  (cytosol)

102. Mannose 6-phosphate phosphatase (MN6PP)
   H2O + D-Mannose 6-phosphate -> D-Mannose + Phosphate  (cytosol)
   Genes: WP_020335081.1

103. Phosphomannomutase (PMANM), EC 5.4.2.8
   D-Mannose 1-phosphate <-> D-Mannose 6-phosphate  (cytosol)
   Genes: WP_020333923.1 or WP_020335303.1

104. 2-Oxobutanoate formate lyase (OBTFL), EC 2.3.1.54
   2-Oxobutanoate + Coenzyme A -> Formate + Propanoyl-CoA  (cytosol)
   Genes: WP_014230835.1 or WP_014231297.1 or WP_020332855.1 or (WP_014230835.1 and WP_014231297.1) or (WP_014231297.1 and WP_020332855.1) or (WP_014230835.1 and WP_014231297.1 and WP_020332855.1)

105. Phenylacetate-CoA ligase (PACCOAL), EC 6.2.1.30
   ATP + Coenzyme A + Phenylacetic acid -> AMP + Phenylacetyl-CoA + Diphosphate  (cytosol)
   Genes: WP_020333764.1 or WP_020334282.1

106. Ring 1,2-phenylacetyl-CoA epoxidase (NADPH) (PACCOAE)
   H+ + Nicotinamide adenine dinucleotide phosphate - reduced + O2 + Phenylacetyl-CoA -> H2O + Nicotinamide adenine dinucleotide phosphate + Ring 1,2-epoxyphenylacetyl-CoA  (cytosol)
   Genes: (WP_020334268.1 and WP_020334269.1 and WP_020334270.1 and WP_020334272.1) or (WP_020334267.1 and WP_020334268.1 and WP_020334269.1 and WP_020334270.1 and WP_020334272.1)

107. Ring 1,2-epoxyphenylacetyl-CoA isomerase (oxepin-CoA forming) (REPHACCOAI)
   Ring 1,2-epoxyphenylacetyl-CoA <-> 2-oxepin-2(3H)-ylideneacetyl-CoA  (cytosol)
   Genes: WP_020334275.1

108. Oxepin-CoA hydrolase/ 3-oxo-5,6-dehydrosuberyl-CoA semialdehyde dehydrogenase (NADP+) (OXCOAHDH)
   2-oxepin-2(3H)-ylideneacetyl-CoA + 2 H2O + Nicotinamide adenine dinucleotide phosphate -> 3-oxo-5,6-dehydrosuberyl-CoA + 2 H+ + Nicotinamide adenine dinucleotide phosphate - reduced  (cytosol)
   Genes: WP_020334266.1

109. 3-oxo-5,6-dehydrosuberyl-CoA thiolase (OXDHCOAT), EC 2.3.1.223
   3-oxo-5,6-dehydrosuberyl-CoA + Coenzyme A -> 2,3-dehydroadipyl-CoA + Acetyl-CoA  (cytosol)
   Genes: WP_020334275.1 and WP_061778630.1

110. 2,3-dehydroadipyl-CoA hydratase (DHACOAH), EC 4.2.1.17
   2,3-dehydroadipyl-CoA + H2O <-> (3S)-3-Hydroxyadipyl-CoA  (cytosol)
   Genes: WP_014230439.1 or WP_020334274.1 or WP_020334579.1

111. 3-hydroxyadipyl-CoA dehydrogenase (NAD+) (HADPCOADH3), EC 1.1.1.35
   (3S)-3-Hydroxyadipyl-CoA + Nicotinamide adenine dinucleotide <-> H+ + Nicotinamide adenine dinucleotide - reduced + 3-Oxoadipyl-CoA  (cytosol)
   Genes: WP_020334276.1

112. Acetyl-CoA:acetoacetyl-CoA transferase (ACACCT), EC 2.8.3.8
   Acetoacetate + Acetyl-CoA -> Acetoacetyl-CoA + Acetate  (cytosol)
   Genes: WP_020334788.1

113. Acetyl-CoA:hexanoate-CoA transferase (HXCT), EC 2.8.3.8
   Acetyl-CoA + Hexanoate (n-C6:0) -> Acetate + Hexanoyl-CoA (n-C6:0CoA)  (cytosol)
   Genes: WP_020334788.1

114. Phosphoglycolate phosphatase (PGLYCP), EC 3.1.3.18
   2-Phosphoglycolate + H2O -> Glycolate + Phosphate  (cytosol)
   Genes: WP_020335201.1 or WP_020336179.1 or WP_020336242.1

115. Glycolate oxidase (GLYCTO3)
   Glycolate + Menaquinone 8 -> Glyoxylate + Menaquinol 8  (cytosol)
   Genes: WP_020333024.1

116. Phosphopentomutase (PPM), EC 5.4.2, 5.4.2.2, 5.4.2.7
   Alpha-D-Ribose 1-phosphate <-> Alpha-D-Ribose 5-phosphate  (cytosol)
   Genes: WP_020333923.1 or WP_020334468.1 or WP_020335303.1

117. Ribose 5-phosphate phosphatase (R5PP)
   H2O + Alpha-D-Ribose 5-phosphate -> Phosphate + D-Ribose  (cytosol)
   Genes: WP_020335081.1

118. Ribokinase (RBK), EC 2.7.1.15
   ATP + D-Ribose -> ADP + H+ + Alpha-D-Ribose 5-phosphate  (cytosol)
   Genes: WP_020334736.1

119. Phosphopentomutase 2 (deoxyribose) (PPM2), EC 5.4.2.7
   2-Deoxy-D-ribose 1-phosphate <-> 2-Deoxy-D-ribose 5-phosphate  (cytosol)
   Genes: WP_020334468.1

120. Deoxyribose-phosphate aldolase (DRPA), EC 4.1.2.4
   2-Deoxy-D-ribose 5-phosphate -> Acetaldehyde + Glyceraldehyde 3-phosphate  (cytosol)
   Genes: WP_014232867.1

121. Phenylpropanoate Dioxygenase (PPPNDO), EC 1.14.12.19
   H+ + Nicotinamide adenine dinucleotide - reduced + O2 + Phenylpropanoate -> Cis-3-(3-carboxyethyl)-3,5-cyclohexadiene-1,2-diol + Nicotinamide adenine dinucleotide  (cytosol)
   Genes: (WP_020333180.1 and WP_020333182.1 and WP_020333183.1) or (WP_020333180.1 and WP_020333182.1 and WP_020333184.1) or (WP_020333180.1 and WP_020333182.1 and WP_020333183.1 and WP_020333184.1)

122. 2,3-dihydroxyphenylpropionate dehydrogenase (DHPPD), EC 1.3.1.87
   Cis-3-(3-carboxyethyl)-3,5-cyclohexadiene-1,2-diol + Nicotinamide adenine dinucleotide -> 3-(2,3-Dihydroxyphenyl)propanoate + H+ + Nicotinamide adenine dinucleotide - reduced  (cytosol)
   Genes: WP_020333181.1

123. L-rhamnose isomerase (RMI), EC 5.3.1.14
   L-Rhamnose <-> L-Rhamnulose  (cytosol)
   Genes: WP_020333670.1

124. Rhamnulokinase (RMK), EC 2.7.1.5
   ATP + L-Rhamnulose -> ADP + H+ + L-Rhamnulose 1-phosphate  (cytosol)
   Genes: WP_020333671.1

125. Sucrose hydrolyzing enzyme (SUCR), EC 3.2.1.48
   H2O + Sucrose -> D-Fructose + D-Glucose  (cytosol)
   Genes: WP_020333034.1

126. Trehalose-6-phosphate hydrolase (TRE6PH), EC 3.2.1.93
   H2O + Alpha,alpha'-Trehalose 6-phosphate -> D-Glucose 6-phosphate + D-Glucose  (cytosol)
   Genes: WP_020333716.1

127. UDP-N-acetyl-D-galactosamine pyrophosphohydrolase (periplasm) (UACGALPpp), EC 3.6.1.45
   H2O + UDP-N-acetyl-D-galactosamine -> N-Acetyl-D-galactosamine 1-phosphate + 2 H+ + UMP  (periplasm)
   Genes: WP_168165656.1

128. UDP-N-acetyl-D-glucosamine pyrophosphohydrolase (periplasm) (UACGAMPpp), EC 3.6.1.45
   H2O + UDP-N-acetyl-D-glucosamine -> N-Acetyl-D-glucosamine 1-phosphate + 2 H+ + UMP  (periplasm)
   Genes: WP_168165656.1

129. UDPgalactose pyrophosphohydrolase (UDPGALPpp), EC 3.6.1.45
   H2O + UDPgalactose -> Alpha-D-Galactose 1-phosphate + 2 H+ + UMP  (periplasm)
   Genes: WP_168165656.1

130. UDPglucose pyrophosphohydrolase (UDPGPpp), EC 3.6.1.9
   H2O + UDPglucose -> D-Glucose 1-phosphate + 2 H+ + UMP  (periplasm)
   Genes: WP_168165656.1

131. UDP-D-glucuronate pyrophosphohydrolase (periplasm) (UGLCURPpp)
   H2O + UDP-D-glucuronate -> D-Glucuronate 1-phosphate + 2 H+ + UMP  (periplasm)
   Genes: WP_168165656.1

132. Xylose isomerase (XYLI1), EC 5.3.1.5
   D-Xylose <-> D-Xylulose  (cytosol)

133. Xylulokinase (XYLK), EC 2.7.1.17
   ATP + D-Xylulose -> ADP + H+ + D-Xylulose 5-phosphate  (cytosol)
   Genes: WP_020334999.1 or WP_020335203.1

134. Gamma-glutamyl-gamma aminobutyric acid dehydrogenase (GGGABADr), EC 1.2.1.-
   Gamma-glutamyl-gamma-butyraldehyde + H2O + Nicotinamide adenine dinucleotide phosphate <-> Gamma-glutamyl-gamma aminobutyric acid + 2 H+ + Nicotinamide adenine dinucleotide phosphate - reduced  (cytosol)
   Genes: WP_020336397.1

135. Gamma-glutamyl-gamma-aminobutyric acid hydrolase (GGGABAH), EC 3.5.1.94
   Gamma-glutamyl-gamma aminobutyric acid + H2O -> 4-Aminobutanoate + L-Glutamate  (cytosol)
   Genes: WP_014232025.1

136. Gamma glutamyl putrescine synthase (GGPTRCS), EC 6.3.1.11
   ATP + L-Glutamate + Putrescine -> ADP + Gamma-glutamyl-putrescine + H+ + Phosphate  (cytosol)
   Genes: WP_020336398.1

137. Gamma glutamyl putrescine oxidase (GGPTRCO)
   Gamma-glutamyl-putrescine + H2O + O2 -> Gamma-glutamyl-gamma-butyraldehyde + Hydrogen peroxide + Ammonium  (cytosol)
   Genes: WP_020336396.1

Genes: WP_020334318.1, WP_020333211.1, WP_020334472.1, WP_014233075.1, WP_020333581.1, WP_020334099.1, WP_020334101.1, WP_020334788.1, WP_020336224.1, WP_020335933.1, WP_014231134.1, WP_020335086.1, WP_020335343.1, WP_020336027.1, WP_020336063.1, WP_014231945.1, WP_020333868.1, WP_020333882.1, WP_020335441.1, WP_020336003.1, WP_020336397.1, WP_020334555.1, WP_020333208.1, WP_020333474.1, WP_014232976.1, WP_020336030.1, WP_020335001.1, WP_020334482.1, WP_020335260.1, WP_014232670.1, WP_020332953.1, WP_020333442.1, WP_020333757.1, WP_020334471.1, WP_020335031.1, WP_020335418.1, WP_020335858.1, WP_020336274.1, WP_020335091.1, WP_014230439.1, WP_020334274.1, WP_020334579.1, WP_005382043.1, WP_020333346.1, WP_020333212.1, WP_020335782.1, WP_020333181.1, WP_014232867.1, WP_014232353.1, WP_020335081.1, WP_020335125.1, WP_020336029.1, WP_014233919.1, WP_020335087.1, WP_020336028.1, WP_020333034.1, WP_014234294.1, WP_014230926.1, WP_020336194.1, WP_014233442.1, WP_020335214.1, WP_020335003.1, WP_024373004.1, WP_020332962.1, WP_020335659.1, WP_020335963.1, WP_014232025.1, WP_020336396.1, WP_020336398.1, WP_020333024.1, WP_014232826.1, WP_014230460.1, WP_020333829.1, WP_020334276.1, WP_020333035.1, WP_020333213.1, WP_020333217.1, WP_020333746.1, WP_020334492.1, WP_020334702.1, WP_020334126.1, WP_024372634.1, WP_014232554.1, WP_014232080.1, WP_020335258.1, WP_020333670.1, WP_014230741.1, WP_014231937.1, WP_020336340.1, WP_020333930.1, WP_020336339.1, WP_020333475.1, WP_014230835.1, WP_014231297.1, WP_020332855.1, WP_014231727.1, WP_020334266.1, WP_020334275.1, WP_061778630.1, WP_020334268.1, WP_020334269.1, WP_020334270.1, WP_020334272.1, WP_020334267.1, WP_020333764.1, WP_020334282.1, WP_014233238.1, WP_020335201.1, WP_020336179.1, WP_020336242.1, WP_020333923.1, WP_020334023.1, WP_020334174.1, WP_020335303.1, WP_020336024.1, WP_020334468.1, WP_020333180.1, WP_020333182.1, WP_020333183.1, WP_020333184.1, WP_014232520.1, WP_020335188.1, WP_020334736.1, WP_020334999.1, WP_167351929.1, WP_020333671.1, WP_020333668.1, WP_020333716.1, WP_014233917.1, WP_168165656.1, WP_020334887.1, WP_020335553.1, WP_020335756.1, WP_020335786.1, WP_024372884.1, WP_020335215.1, WP_020335203.1